Purine biosynthesis in Paraneptunicella aestuarii NBU2194

Genome GCF_019900845.1 (Gammaproteobacteria); 16 of 20 orthologous groups present.

- PurF, Glutamine phosphoribosylpyrophosphate amidotransferase (COG0034; EC 2.4.2.14): KIH87_RS08600 (WP_232361121.1, 506 aa)
  5-phospho-beta-D-ribosylamine + L-glutamate + diphosphate = 5-phospho-alpha-D-ribose 1-diphosphate + L-glutamine + H2O
- PurD, Phosphoribosylamine-glycine ligase (COG0151; EC 6.3.4.13): KIH87_RS00665 (WP_232359617.1, 427 aa), KIH87_RS15075 (WP_232358676.1, 402 aa)
  5-phospho-beta-D-ribosylamine + glycine + ATP = N(1)-(5-phospho-beta-D-ribosyl)glycinamide + ADP + phosphate + H(+)
- PurN, Folate-dependent phosphoribosylglycinamide formyltransferase (COG0299; EC 2.1.2.2): KIH87_RS08335 (WP_232361069.1, 213 aa)
  N(1)-(5-phospho-beta-D-ribosyl)glycinamide + (6R)-10-formyltetrahydrofolate = N(2)-formyl-N(1)-(5-phospho-beta-D-ribosyl)glycinamide + (6S)-5,6,7,8-tetrahydrofolate + H(+)
- PurU, Formyltetrahydrofolate hydrolase (COG0788; EC 3.5.1.10): KIH87_RS18920 (WP_232359409.1, 292 aa)
  (6R)-10-formyltetrahydrofolate + H2O = (6S)-5,6,7,8-tetrahydrofolate + formate + H(+)
- PurL1, Phosphoribosylformylglycinamidine (FGAM) synthase, synthetase domain (COG0046; EC 6.3.5.3): KIH87_RS03560 (WP_232360160.1, 1296 aa)
  N(2)-formyl-N(1)-(5-phospho-beta-D-ribosyl)glycinamide + L-glutamine + ATP + H2O = 2-formamido-N(1)-(5-O-phospho-beta-D-ribosyl)acetamidine + L-glutamate + ADP + phosphate + H(+)
- PurL2, Phosphoribosylformylglycinamidine (FGAM) synthase, glutamine amidotransferase domain (COG0047; EC 6.3.5.3): KIH87_RS03560 (WP_232360160.1, 1296 aa)
  N(2)-formyl-N(1)-(5-phospho-beta-D-ribosyl)glycinamide + L-glutamine + ATP + H2O = 2-formamido-N(1)-(5-O-phospho-beta-D-ribosyl)acetamidine + L-glutamate + ADP + phosphate + H(+)
- PurM, Phosphoribosylaminoimidazole (AIR) synthetase (COG0150; EC 6.3.3.1): KIH87_RS08340 (WP_232361070.1, 347 aa)
  2-formamido-N(1)-(5-O-phospho-beta-D-ribosyl)acetamidine + ATP = 5-amino-1-(5-phospho-beta-D-ribosyl)imidazole + ADP + phosphate + H(+)
- PurK, Phosphoribosylaminoimidazole carboxylase (NCAIR synthetase) (COG0026; EC 6.3.4.18): KIH87_RS16600 (WP_232358971.1, 378 aa)
  5-amino-1-(5-phospho-beta-D-ribosyl)imidazole + hydrogencarbonate + ATP = 5-carboxyamino-1-(5-phospho-D-ribosyl)imidazole + ADP + phosphate + 2 H(+)
- PurE, Phosphoribosylcarboxyaminoimidazole (NCAIR) mutase (COG0041; EC 5.4.99.18): KIH87_RS16595 (WP_232358970.1, 163 aa)
  5-carboxyamino-1-(5-phospho-D-ribosyl)imidazole + H(+) = 5-amino-1-(5-phospho-D-ribosyl)imidazole-4-carboxylate
- PurC, Phosphoribosylaminoimidazole-succinocarboxamide (SAICAR) synthase (COG0152; EC 6.3.2.6): KIH87_RS08460 (WP_232361094.1, 236 aa)
  5-amino-1-(5-phospho-D-ribosyl)imidazole-4-carboxylate + L-aspartate + ATP = (2S)-2-[5-amino-1-(5-phospho-beta-D-ribosyl)imidazole-4-carboxamido]succinate + ADP + phosphate + 2 H(+)
- PurB, Adenylosuccinate lyase (COG0015; EC 4.3.2.2): KIH87_RS09095 (WP_232361218.1, 457 aa)
  (1) N(6)-(1,2-dicarboxyethyl)-AMP = fumarate + AMP. (2) (2S)-2-[5-amino-1-(5-phospho-beta-D-ribosyl)imidazole-4-carboxamido]succinate = 5-amino-1-(5-phospho-beta-D-ribosyl)imidazole-4-carboxamide + fumarate
- PurH, Phosphoribosylaminoimidazolecarboxamide formyltransferase (AICAR transformylase) (COG0138; EC 2.1.2.3): KIH87_RS00675 (WP_232359619.1, 532 aa)
  (6R)-10-formyltetrahydrofolate + 5-amino-1-(5-phospho-beta-D-ribosyl)imidazole-4-carboxamide = 5-formamido-1-(5-phospho-D-ribosyl)imidazole-4-carboxamide + (6S)-5,6,7,8-tetrahydrofolate
- PurA, Adenylosuccinate synthase (COG0104; EC 6.3.4.4): KIH87_RS00950 (WP_232359669.1, 432 aa)
  IMP + L-aspartate + GTP = N(6)-(1,2-dicarboxyethyl)-AMP + GDP + phosphate + 2 H(+)
- GuaB, IMP dehydrogenase/GMP reductase (COG0516; EC 1.1.1.205): KIH87_RS03515 (WP_232360151.1, 489 aa)
  IMP + NAD(+) + H2O = XMP + NADH + H(+)
- GuaA1, GMP synthase, glutamine amidotransferase domain (COG0518; EC 6.3.5.2): KIH87_RS03520 (WP_232360152.1, 525 aa)
  XMP + L-glutamine + ATP + H2O = GMP + L-glutamate + AMP + diphosphate + 2 H(+)
- GuaA2, GMP synthase, PP-ATPase domain/subunit (COG0519; EC 6.3.5.2): KIH87_RS03520 (WP_232360152.1, 525 aa)
  XMP + L-glutamine + ATP + H2O = GMP + L-glutamate + AMP + diphosphate + 2 H(+)
Not found in this genome: PurT (COG0027), PurS (COG1828), PurP (COG1759), PurO (COG3363)
